Sulfur metabolism in Parastrongyloides trichosuri

Class: Energy metabolism. Proteins placed by automatic annotation (unreviewed entries).

Other members. Genes: A0A0N4ZYK5
